Pathway: Glycosphingolipid biosynthesis - globo and isoglobo series - Tachysurus vachellii
KEGG pathway tvc00603
Organism: Tachysurus vachellii (Eukaryotes > Animals > Fishes > Siluriformes)
Genes are placed on KEGG's reference pathway by orthology. The organism may not use every step.
Class: Metabolism > Glycan biosynthesis and metabolism

Reactions:
- iGb4-Cer => (Gal)2 (GalNAc)2 (Glc)1 (Cer)1. UDP-N-acetyl-D-galactosamine + iGb4-Cer <=> UDP + G02977 (R11322, EC 2.4.1.88). Catalysed by globoside alpha-N-acetylgalactosaminyltransferase: 132840826, 132840948, 132841095, 132841368, 132843550, 132859580.
- Globoside => Globotriaosylceramide. H2O + Globoside <=> N-Acetyl-D-galactosamine + Globotriaosylceramide (R05963, EC 3.2.1.52). Catalysed by hexosaminidase: hexb (132841307), hexa (132857065).
- (Gal)4 (GalNAc)1 (Glc)1 (GlcNAc)1 (Cer)1 => (Gal)4 (GalNAc)1 (Glc)1 (GlcNAc)1 (LFuc)1 (Cer)1. GDP-L-fucose + G00103 <=> GDP + G00104 (R05904, EC 2.4.1.152). Catalysed by 4-galactosyl-N-acetylglucosaminide 3-alpha-L-fucosyltransferase: fut9a (132852933), 132864135.
- Galactosylgloboside => Monosialylgalactosylgloboside. CMP-N-acetylneuraminate + Galactosylgloboside <=> CMP + Monosialylgalactosylgloboside (R05967, EC 2.4.3.2). Catalysed by beta-galactoside alpha-2,3-sialyltransferase (sialyltransferase 4A): 132856857; beta-galactoside alpha-2,3-sialyltransferase (sialyltransferase 4B): st3gal2 (132851252).
- Monosialylgalactosylgloboside => V3(NeuAc)2-Gb5Cer. Monosialylgalactosylgloboside + CMP-N-acetylneuraminate <=> V3(NeuAc)2-Gb5Cer + CMP (R13175, EC 2.4.3.8). Catalysed by alpha-N-acetylneuraminate alpha-2,8-sialyltransferase (sialyltransferase 8A): st8sia1 (132859374).
- Globoside => Forssman antigen. UDP-N-acetyl-D-galactosamine + Globoside <=> UDP + Forssman antigen (R05965, EC 2.4.1.88). Catalysed by globoside alpha-N-acetylgalactosaminyltransferase: 132840826, 132840948, 132841095, 132841368, 132843550, 132859580.
- Forssman antigen => Globoside. H2O + Forssman antigen <=> N-Acetyl-D-galactosamine + Globoside (R05966, EC 3.2.1.49). Catalysed by alpha-N-acetylgalactosaminidase: naga (132859198).
